# Cellular respiration > tricarboxylic acid cycle > succinate dehydrogenase complex > components > component SDH7

Organism: Brachypodium distachyon
Source: MapMan bin assignment (PLAZA 5.0)

Genes assigned to this bin (2):
- LOC100841491 (succinate dehydrogenase subunit 7, mitochondrial)
- LOC100821864 (succinate dehydrogenase subunit 7, mitochondrial)

Identifier: 2.3.6.1.7
Parent bin: Cellular respiration > tricarboxylic acid cycle > succinate dehydrogenase complex > components
